NAD biosynthesis in Blastococcus saxobsidens DD2

Genome GCF_000284015.1 (Actinomycetota); 7 of 9 orthologous groups present.

- NadB, Aspartate oxidase (COG0029; EC 1.4.3.16): BLASA_RS05970 (WP_014375140.1, 568 aa), BLASA_RS15675 (WP_014377175.1, 418 aa)
  L-aspartate + O2 = iminosuccinate + H2O2
- NadA, Quinolinate synthase (COG0379; EC 2.5.1.72): BLASA_RS05975 (WP_014375141.1, 337 aa)
  iminosuccinate + dihydroxyacetone phosphate = quinolinate + phosphate + 2 H2O + H(+)
- NadC, Nicotinate-nucleotide pyrophosphorylase (COG0157; EC 2.4.2.19): BLASA_RS05965 (WP_014375139.1, 299 aa)
  nicotinate beta-D-ribonucleotide + CO2 + diphosphate = quinolinate + 5-phospho-alpha-D-ribose 1-diphosphate + 2 H(+)
- PncB, Nicotinate phosphoribosyltransferase (COG1488; EC 6.3.4.21): BLASA_RS05270 (WP_014375003.1, 427 aa)
  5-phospho-alpha-D-ribose 1-diphosphate + nicotinate + ATP + H2O = nicotinate beta-D-ribonucleotide + ADP + phosphate + diphosphate
- NadD, Nicotinate mononucleotide adenylyltransferase (COG1057; EC 2.7.7.18): BLASA_RS07075 (WP_231839568.1, 247 aa)
  nicotinate beta-D-ribonucleotide + ATP + H(+) = deamido-NAD(+) + diphosphate
- NadE, NAD+ synthase (COG0171; EC 6.3.1.5): BLASA_RS08675 (WP_014375730.1, 282 aa), BLASA_RS09180 (WP_014375838.1, 610 aa)
  deamido-NAD(+) + NH4(+) + ATP = AMP + diphosphate + NAD(+) + H(+)
- PncC, Nicotinamide mononucleotide deamidase (COG1546; EC 3.5.1.42): BLASA_RS00360 (WP_014374000.1, 427 aa)
  beta-nicotinamide D-ribonucleotide + H2O = nicotinate beta-D-ribonucleotide + NH4(+)
Not found in this genome: NadR (COG1056), NadR3 (COG3172)
